Organism: Bombilactobacillus mellis. Proteins placed by automatic annotation (unreviewed entries).

Sub-pathway: GMP from guanine
Step 1 of 1: hypoxanthine phosphoribosyltransferase (EC 2.4.2.8). Genes: hpt (JG29_03220, A0A0F4KZ21)
  GMP + diphosphate = guanine + 5-phospho-alpha-D-ribose 1-diphosphate [RHEA:25424]
  IMP + diphosphate = hypoxanthine + 5-phospho-alpha-D-ribose 1-diphosphate [RHEA:17973]

Pathway: GMP biosynthesis via salvage pathway (purine metabolism) in Bombilactobacillus mellis.
